ecModel_batch_curated (Yeast-Species-GEMs, ec_Komagataella_pastoris_GEM): Reactions with no subsystem (part 11 of 17)
Organism: Komagataella pastoris
3326 reactions and 582 genes.

2069. L-proline:tRNA(Pro) ligase (AMP-forming), EC 6.1.1.15
   ATP + L-proline + tRNA(Pro) -> AMP + diphosphate + Pro-tRNA(Pro)  (mitochondrion)
   Genes: AIM10 [C4R2I4_KOMPG]

2070. L-proline transport (reversible)
   L-proline [mitochondrion] -> L-proline [cytoplasm]

2071. L-proline transport (reversible)
   H+ [cytoplasm] + L-proline [cytoplasm] -> H+ [extracellular] + L-proline [extracellular]
   Genes: GAP1 [YKR039W] or PUT4 [C4R1D0_KOMPG]

2072. L-serine transport
   H+ [extracellular] + L-serine [extracellular] -> H+ [cytoplasm] + L-serine [cytoplasm]
   Genes: AGP1 [YCL025C] or GNP1 [C4QVW1_KOMPG] or GAP1 [YKR039W] or DIP5 [C4R7E9_KOMPG] or TMS1 [C4R1S7_KOMPG]

2073. L-serine transport
   L-serine [cytoplasm] -> L-serine [endoplasmic reticulum]
   Genes: GAP1 [YKR039W]

2074. L-serine transport (reversible)
   L-serine [endoplasmic reticulum] -> L-serine [cytoplasm]
   Genes: GAP1 [YKR039W]

2075. serine transport
   L-serine [cytoplasm] -> L-serine [mitochondrion]
   Genes: GNP1 [C4QVW1_KOMPG]

2076. serine transport (reversible)
   L-serine [mitochondrion] -> L-serine [cytoplasm]
   Genes: GNP1 [C4QVW1_KOMPG]

2077. L-serine transport, cytoplasm-ER membrane
   L-serine [cytoplasm] -> L-serine [endoplasmic reticulum membrane]
   Genes: GAP1 [YKR039W]

2078. L-serine transport, cytoplasm-ER membrane (reversible)
   L-serine [endoplasmic reticulum membrane] -> L-serine [cytoplasm]
   Genes: GAP1 [YKR039W]

2079. L-serine transport (reversible)
   H+ [cytoplasm] + L-serine [cytoplasm] -> H+ [extracellular] + L-serine [extracellular]
   Genes: AGP1 [YCL025C] or GNP1 [C4QVW1_KOMPG] or GAP1 [YKR039W] or DIP5 [C4R7E9_KOMPG] or TMS1 [C4R1S7_KOMPG]

2080. L-threonine transport
   H+ [extracellular] + L-threonine [extracellular] -> H+ [cytoplasm] + L-threonine [cytoplasm]
   Genes: TAT1 [YBR069C] or AGP1 [YCL025C] or BAP3 [YDR046C] or GNP1 [C4QVW1_KOMPG] or GAP1 [YKR039W]

2081. threonine transport
   L-threonine [cytoplasm] -> L-threonine [mitochondrion]
   Genes: GNP1 [C4QVW1_KOMPG]

2082. L-threonine transport, vacuoluar
   L-threonine [cytoplasm] -> L-threonine [vacuole]

2083. L-threonine transport, vacuoluar (reversible)
   L-threonine [vacuole] -> L-threonine [cytoplasm]

2084. L-threonine transport (reversible)
   H+ [cytoplasm] + L-threonine [cytoplasm] -> H+ [extracellular] + L-threonine [extracellular]
   Genes: TAT1 [YBR069C] or AGP1 [YCL025C] or BAP3 [YDR046C] or GNP1 [C4QVW1_KOMPG] or GAP1 [YKR039W]

2085. L-tyrosine transport
   H+ [vacuole] + L-tyrosine [cytoplasm] -> H+ [cytoplasm] + L-tyrosine [vacuole]
   Genes: VBA2 [C4R4T2_KOMPG]

2086. L-tyrosine transport
   H+ [extracellular] + L-tyrosine [extracellular] -> H+ [cytoplasm] + L-tyrosine [cytoplasm]
   Genes: BAP2 [YBR068C] or TAT1 [YBR069C] or AGP1 [YCL025C] or BAP3 [YDR046C] or GAP1 [YKR039W] or TAT2 [YOL020W]

2087. tyrosine transport
   L-tyrosine [cytoplasm] -> L-tyrosine [mitochondrion]

2088. tyrosine transport
   L-tyrosine [cytoplasm] -> L-tyrosine [peroxisome]

2089. tyrosine transport (reversible)
   L-tyrosine [peroxisome] -> L-tyrosine [cytoplasm]

2090. L-tyrosine transport (reversible)
   H+ [cytoplasm] + L-tyrosine [cytoplasm] -> H+ [extracellular] + L-tyrosine [extracellular]
   Genes: BAP2 [YBR068C] or TAT1 [YBR069C] or AGP1 [YCL025C] or BAP3 [YDR046C] or GAP1 [YKR039W] or TAT2 [YOL020W]

2091. L-valine transport
   H+ [extracellular] + L-valine [extracellular] -> H+ [cytoplasm] + L-valine [cytoplasm]
   Genes: BAP2 [YBR068C] or TAT1 [YBR069C] or AGP1 [YCL025C] or BAP3 [YDR046C] or GAP1 [YKR039W]

2092. valine transport
   L-valine [cytoplasm] -> L-valine [mitochondrion]

2093. valine transport (reversible)
   L-valine [mitochondrion] -> L-valine [cytoplasm]

2094. L-valine transport (reversible)
   H+ [cytoplasm] + L-valine [cytoplasm] -> H+ [extracellular] + L-valine [extracellular]
   Genes: BAP2 [YBR068C] or TAT1 [YBR069C] or AGP1 [YCL025C] or BAP3 [YDR046C] or GAP1 [YKR039W]

2095. octadecanoate (n-C18:0) transport
   stearate [cytoplasm] -> stearate [peroxisome]
   Genes: PXA2 [C4R2B7_KOMPG] and PXA1 [C4R5N9_KOMPG]

2096. octadecanoate (n-C18:0) transport (reversible)
   stearate [peroxisome] -> stearate [cytoplasm]
   Genes: PXA2 [C4R2B7_KOMPG] and PXA1 [C4R5N9_KOMPG]

2097. stearate [cytoplasm] SLIME rxn
   stearate -> 0.283475 fatty acid backbone + 0.284483 C18:0 chain  (cytoplasm)

2098. stearate transport, cytoplasm-ER membrane
   stearate [cytoplasm] -> stearate [endoplasmic reticulum membrane]

2099. stearate transport, cytoplasm-ER membrane (reversible)
   stearate [endoplasmic reticulum membrane] -> stearate [cytoplasm]

2100. octadecanoate (n-C18:0) transport, cytoplasm-lipid particle
   stearate [cytoplasm] -> stearate [lipid particle]

2101. octadecanoate (n-C18:0) transport, cytoplasm-lipid particle (reversible)
   stearate [lipid particle] -> stearate [cytoplasm]

2102. octadecanoate (n-C18:0) transport (reversible)
   stearate [cytoplasm] -> stearate [extracellular]

2103. octadecanoate (n-C18:0) transport
   stearate [extracellular] -> stearate [cytoplasm]

2104. stearate transport, cell envelope-cytoplasm (reversible)
   stearate [cytoplasm] -> stearate [cell envelope]

2105. stearate transport, cell envelope-cytoplasm
   stearate [cell envelope] -> stearate [cytoplasm]

2106. stearate transport, mitochondrial membrane-cytoplasm (reversible)
   stearate [cytoplasm] -> stearate [mitochondrial membrane]

2107. stearate transport, mitochondrial membrane-cytoplasm
   stearate [mitochondrial membrane] -> stearate [cytoplasm]

2108. potassium transport
   H+ [extracellular] + potassium [extracellular] -> H+ [cytoplasm] + potassium [cytoplasm]
   Genes: NHX1 [C4QZT8_KOMPG] or TRK1 [C4R2Q8_KOMPG]

2109. potassium transport (reversible)
   H+ [cytoplasm] + potassium [cytoplasm] -> H+ [extracellular] + potassium [extracellular]
   Genes: NHX1 [C4QZT8_KOMPG] or TRK1 [C4R2Q8_KOMPG]

2110. Vacuolar cation-chloride cotransporter 1 (Vacuolar homolog of CCC family protein 1) (reversible), EC 3.6.3.7
   potassium [cytoplasm] + sodium [cytoplasm] + chloride [cytoplasm] -> sodium [vacuole] + potassium [vacuole] + chloride [vacuole]
   Genes: VHC1 [C4R556_KOMPG]

2111. Vacuolar cation-chloride cotransporter 1 (Vacuolar homolog of CCC family protein 1), EC 3.6.3.7
   sodium [vacuole] + potassium [vacuole] + chloride [vacuole] -> potassium [cytoplasm] + sodium [cytoplasm] + chloride [cytoplasm]
   Genes: VHC1 [C4R556_KOMPG]

2112. Anion/proton exchange transporter GEF1 (CLC protein GEF1) (ClC-A) (ClC-Y1) (Voltage-gated chloride channel) [Cleaved into: GEF1 N-terminal; GEF1 C-terminal] (reversible)
   chloride [cytoplasm] -> chloride [Golgi]
   Genes: GEF1 [C4R0S7_KOMPG]

2113. Anion/proton exchange transporter GEF1 (CLC protein GEF1) (ClC-A) (ClC-Y1) (Voltage-gated chloride channel) [Cleaved into: GEF1 N-terminal; GEF1 C-terminal]
   chloride [Golgi] -> chloride [cytoplasm]
   Genes: GEF1 [C4R0S7_KOMPG]

2114. chloride transport (reversible)
   chloride [cytoplasm] -> chloride [extracellular]
   Genes: BOR1 [C4R2T7_KOMPG]

2115. chloride transport
   chloride [extracellular] -> chloride [cytoplasm]
   Genes: BOR1 [C4R2T7_KOMPG]

2116. putrescine transport
   H+ [cytoplasm] + putrescine [extracellular] -> H+ [extracellular] + putrescine [cytoplasm]
   Genes: TPO1 [C4QXQ4_KOMPG] or TPO4 [C4R931_KOMPG]

2117. putrescine transport
   H+ [vacuole] + putrescine [cytoplasm] -> H+ [cytoplasm] + putrescine [vacuole]
   Genes: TPO1 [C4QXQ4_KOMPG] or TPO4 [C4R931_KOMPG]

2118. putrescine transport (reversible)
   H+ [cytoplasm] + putrescine [vacuole] -> H+ [vacuole] + putrescine [cytoplasm]
   Genes: TPO1 [C4QXQ4_KOMPG] or TPO4 [C4R931_KOMPG]

2119. putrescine transport (reversible)
   H+ [extracellular] + putrescine [cytoplasm] -> H+ [cytoplasm] + putrescine [extracellular]
   Genes: TPO1 [C4QXQ4_KOMPG] or TPO4 [C4R931_KOMPG]

2120. spermidine transport
   H+ [cytoplasm] + spermidine [extracellular] -> H+ [extracellular] + spermidine [cytoplasm]
   Genes: AGP2 [C4R5R3_KOMPG] or DUR3 [C4QZI2_KOMPG] or GAP1 [YKR039W] or TPO1 [C4QXQ4_KOMPG] or TPO4 [C4R931_KOMPG] or SAM3 [YPL274W]

2121. spermidine transport
   H+ [vacuole] + spermidine [cytoplasm] -> H+ [cytoplasm] + spermidine [vacuole]
   Genes: TPO1 [C4QXQ4_KOMPG] or TPO4 [C4R931_KOMPG]

2122. spermidine transport (reversible)
   H+ [cytoplasm] + spermidine [vacuole] -> H+ [vacuole] + spermidine [cytoplasm]
   Genes: TPO1 [C4QXQ4_KOMPG] or TPO4 [C4R931_KOMPG]

2123. spermidine transport (reversible)
   H+ [extracellular] + spermidine [cytoplasm] -> H+ [cytoplasm] + spermidine [extracellular]
   Genes: AGP2 [C4R5R3_KOMPG] or DUR3 [C4QZI2_KOMPG] or GAP1 [YKR039W] or TPO1 [C4QXQ4_KOMPG] or TPO4 [C4R931_KOMPG] or SAM3 [YPL274W]

2124. spermine transport
   H+ [cytoplasm] + spermine [extracellular] -> H+ [extracellular] + spermine [cytoplasm]
   Genes: TPO2 [YGR138C] or TPO1 [C4QXQ4_KOMPG] or TPO4 [C4R931_KOMPG] or TPO3 [C4QXE6_KOMPG]

2125. spermine transport
   H+ [vacuole] + spermine [cytoplasm] -> H+ [cytoplasm] + spermine [vacuole]
   Genes: TPO2 [YGR138C] or TPO1 [C4QXQ4_KOMPG] or TPO4 [C4R931_KOMPG] or TPO3 [C4QXE6_KOMPG]

2126. spermine transport (reversible)
   H+ [cytoplasm] + spermine [vacuole] -> H+ [vacuole] + spermine [cytoplasm]
   Genes: TPO2 [YGR138C] or TPO1 [C4QXQ4_KOMPG] or TPO4 [C4R931_KOMPG] or TPO3 [C4QXE6_KOMPG]

2127. spermine transport (reversible)
   H+ [extracellular] + spermine [cytoplasm] -> H+ [cytoplasm] + spermine [extracellular]
   Genes: TPO2 [YGR138C] or TPO1 [C4QXQ4_KOMPG] or TPO4 [C4R931_KOMPG] or TPO3 [C4QXE6_KOMPG]

2128. taurine transport
   taurine [cytoplasm] -> taurine [extracellular]

2129. taurine transport (reversible)
   taurine [extracellular] -> taurine [cytoplasm]

2130. trehalose transporter
   H+ [cytoplasm] + trehalose [cytoplasm] -> H+ [extracellular] + trehalose [extracellular]
   Genes: MAL11 [YGR289C]

2131. trehalose transporter (reversible)
   H+ [extracellular] + trehalose [extracellular] -> H+ [cytoplasm] + trehalose [cytoplasm]
   Genes: MAL11 [YGR289C]

2132. trehalose vacuolar transport
   trehalose [cytoplasm] -> trehalose [vacuole]

2133. trehalose vacuolar transport (reversible)
   trehalose [vacuole] -> trehalose [cytoplasm]

2134. inositolphosphotransferase (PI (1-16:0, 2-16:1) MIPC-A (C24)), EC 2.-.-.-
   mannosylinositol phosphorylceramide A (C24) [Golgi] + 1-phosphatidyl-1D-myo-inositol (1-16:0, 2-16:1) [Golgi membrane] -> inositol phosphomannosylinositol phosphoceramide A (C24) [Golgi] + diglyceride (1-16:0, 2-16:1) [Golgi membrane]
   Genes: IPT1 [C4R5E8_KOMPG]

2135. inositolphosphotransferase (PI (1-18:1, 2-16:1) MIPC-A (C24)), EC 2.-.-.-
   mannosylinositol phosphorylceramide A (C24) [Golgi] + 1-phosphatidyl-1D-myo-inositol (1-18:1, 2-16:1) [Golgi membrane] -> inositol phosphomannosylinositol phosphoceramide A (C24) [Golgi] + diglyceride (1-18:1, 2-16:1) [Golgi membrane]
   Genes: IPT1 [C4R5E8_KOMPG]

2136. inositolphosphotransferase (PI (1-16:0, 2-18:1) MIPC-A (C24)), EC 2.-.-.-
   mannosylinositol phosphorylceramide A (C24) [Golgi] + 1-phosphatidyl-1D-myo-inositol (1-16:0, 2-18:1) [Golgi membrane] -> inositol phosphomannosylinositol phosphoceramide A (C24) [Golgi] + diglyceride (1-16:0, 2-18:1) [Golgi membrane]
   Genes: IPT1 [C4R5E8_KOMPG]

2137. inositolphosphotransferase (PI (1-16:1, 2-18:1) MIPC-A (C24)), EC 2.-.-.-
   mannosylinositol phosphorylceramide A (C24) [Golgi] + 1-phosphatidyl-1D-myo-inositol (1-16:1, 2-18:1) [Golgi membrane] -> inositol phosphomannosylinositol phosphoceramide A (C24) [Golgi] + diglyceride (1-16:1, 2-18:1) [Golgi membrane]
   Genes: IPT1 [C4R5E8_KOMPG]

2138. inositolphosphotransferase (PI (1-18:1, 2-18:1) MIPC-A (C24)), EC 2.-.-.-
   mannosylinositol phosphorylceramide A (C24) [Golgi] + 1-phosphatidyl-1D-myo-inositol (1-18:1, 2-18:1) [Golgi membrane] -> inositol phosphomannosylinositol phosphoceramide A (C24) [Golgi] + diglyceride (1-18:1, 2-18:1) [Golgi membrane]
   Genes: IPT1 [C4R5E8_KOMPG]

2139. inositolphosphotransferase (PI (1-16:0, 2-16:1) MIPC-A (C26)), EC 2.-.-.-
   mannosylinositol phosphorylceramide A (C26) [Golgi] + 1-phosphatidyl-1D-myo-inositol (1-16:0, 2-16:1) [Golgi membrane] -> inositol phosphomannosylinositol phosphoceramide A (C26) [Golgi] + diglyceride (1-16:0, 2-16:1) [Golgi membrane]
   Genes: IPT1 [C4R5E8_KOMPG]

2140. inositolphosphotransferase (PI (1-18:1, 2-16:1) MIPC-A (C26)), EC 2.-.-.-
   mannosylinositol phosphorylceramide A (C26) [Golgi] + 1-phosphatidyl-1D-myo-inositol (1-18:1, 2-16:1) [Golgi membrane] -> inositol phosphomannosylinositol phosphoceramide A (C26) [Golgi] + diglyceride (1-18:1, 2-16:1) [Golgi membrane]
   Genes: IPT1 [C4R5E8_KOMPG]

2141. inositolphosphotransferase (PI (1-16:0, 2-18:1) MIPC-A (C26)), EC 2.-.-.-
   mannosylinositol phosphorylceramide A (C26) [Golgi] + 1-phosphatidyl-1D-myo-inositol (1-16:0, 2-18:1) [Golgi membrane] -> inositol phosphomannosylinositol phosphoceramide A (C26) [Golgi] + diglyceride (1-16:0, 2-18:1) [Golgi membrane]
   Genes: IPT1 [C4R5E8_KOMPG]

2142. inositolphosphotransferase (PI (1-16:1, 2-18:1) MIPC-A (C26)), EC 2.-.-.-
   mannosylinositol phosphorylceramide A (C26) [Golgi] + 1-phosphatidyl-1D-myo-inositol (1-16:1, 2-18:1) [Golgi membrane] -> inositol phosphomannosylinositol phosphoceramide A (C26) [Golgi] + diglyceride (1-16:1, 2-18:1) [Golgi membrane]
   Genes: IPT1 [C4R5E8_KOMPG]

2143. inositolphosphotransferase (PI (1-18:1, 2-18:1) MIPC-A (C26)), EC 2.-.-.-
   mannosylinositol phosphorylceramide A (C26) [Golgi] + 1-phosphatidyl-1D-myo-inositol (1-18:1, 2-18:1) [Golgi membrane] -> inositol phosphomannosylinositol phosphoceramide A (C26) [Golgi] + diglyceride (1-18:1, 2-18:1) [Golgi membrane]
   Genes: IPT1 [C4R5E8_KOMPG]

2144. inositolphosphotransferase (PI (1-16:0, 2-16:1) MIPC-B' (C24)), EC 2.-.-.-
   mannosylinositol phosphorylceramide B' (C24) [Golgi] + 1-phosphatidyl-1D-myo-inositol (1-16:0, 2-16:1) [Golgi membrane] -> inositol phosphomannosylinositol phosphoceramide B' (C24) [Golgi] + diglyceride (1-16:0, 2-16:1) [Golgi membrane]
   Genes: IPT1 [C4R5E8_KOMPG]

2145. inositolphosphotransferase (PI (1-18:1, 2-16:1) MIPC-B' (C24)), EC 2.-.-.-
   mannosylinositol phosphorylceramide B' (C24) [Golgi] + 1-phosphatidyl-1D-myo-inositol (1-18:1, 2-16:1) [Golgi membrane] -> inositol phosphomannosylinositol phosphoceramide B' (C24) [Golgi] + diglyceride (1-18:1, 2-16:1) [Golgi membrane]
   Genes: IPT1 [C4R5E8_KOMPG]

2146. inositolphosphotransferase (PI (1-16:0, 2-18:1) MIPC-B' (C24)), EC 2.-.-.-
   mannosylinositol phosphorylceramide B' (C24) [Golgi] + 1-phosphatidyl-1D-myo-inositol (1-16:0, 2-18:1) [Golgi membrane] -> inositol phosphomannosylinositol phosphoceramide B' (C24) [Golgi] + diglyceride (1-16:0, 2-18:1) [Golgi membrane]
   Genes: IPT1 [C4R5E8_KOMPG]

2147. inositolphosphotransferase (PI (1-16:1, 2-18:1) MIPC-B' (C24)), EC 2.-.-.-
   mannosylinositol phosphorylceramide B' (C24) [Golgi] + 1-phosphatidyl-1D-myo-inositol (1-16:1, 2-18:1) [Golgi membrane] -> inositol phosphomannosylinositol phosphoceramide B' (C24) [Golgi] + diglyceride (1-16:1, 2-18:1) [Golgi membrane]
   Genes: IPT1 [C4R5E8_KOMPG]

2148. inositolphosphotransferase (PI (1-18:1, 2-18:1) MIPC-B' (C24)), EC 2.-.-.-
   mannosylinositol phosphorylceramide B' (C24) [Golgi] + 1-phosphatidyl-1D-myo-inositol (1-18:1, 2-18:1) [Golgi membrane] -> inositol phosphomannosylinositol phosphoceramide B' (C24) [Golgi] + diglyceride (1-18:1, 2-18:1) [Golgi membrane]
   Genes: IPT1 [C4R5E8_KOMPG]

2149. inositolphosphotransferase (PI (1-16:0, 2-16:1) MIPC-B' (C26)), EC 2.-.-.-
   mannosylinositol phosphorylceramide B' (C26) [Golgi] + 1-phosphatidyl-1D-myo-inositol (1-16:0, 2-16:1) [Golgi membrane] -> inositol phosphomannosylinositol phosphoceramide B' (C26) [Golgi] + diglyceride (1-16:0, 2-16:1) [Golgi membrane]
   Genes: IPT1 [C4R5E8_KOMPG]

2150. inositolphosphotransferase (PI (1-18:1, 2-16:1) MIPC-B' (C26)), EC 2.-.-.-
   mannosylinositol phosphorylceramide B' (C26) [Golgi] + 1-phosphatidyl-1D-myo-inositol (1-18:1, 2-16:1) [Golgi membrane] -> inositol phosphomannosylinositol phosphoceramide B' (C26) [Golgi] + diglyceride (1-18:1, 2-16:1) [Golgi membrane]
   Genes: IPT1 [C4R5E8_KOMPG]

2151. inositolphosphotransferase (PI (1-16:0, 2-18:1) MIPC-B' (C26)), EC 2.-.-.-
   mannosylinositol phosphorylceramide B' (C26) [Golgi] + 1-phosphatidyl-1D-myo-inositol (1-16:0, 2-18:1) [Golgi membrane] -> inositol phosphomannosylinositol phosphoceramide B' (C26) [Golgi] + diglyceride (1-16:0, 2-18:1) [Golgi membrane]
   Genes: IPT1 [C4R5E8_KOMPG]

2152. inositolphosphotransferase (PI (1-16:1, 2-18:1) MIPC-B' (C26)), EC 2.-.-.-
   mannosylinositol phosphorylceramide B' (C26) [Golgi] + 1-phosphatidyl-1D-myo-inositol (1-16:1, 2-18:1) [Golgi membrane] -> inositol phosphomannosylinositol phosphoceramide B' (C26) [Golgi] + diglyceride (1-16:1, 2-18:1) [Golgi membrane]
   Genes: IPT1 [C4R5E8_KOMPG]

2153. inositolphosphotransferase (PI (1-18:1, 2-18:1) MIPC-B' (C26)), EC 2.-.-.-
   mannosylinositol phosphorylceramide B' (C26) [Golgi] + 1-phosphatidyl-1D-myo-inositol (1-18:1, 2-18:1) [Golgi membrane] -> inositol phosphomannosylinositol phosphoceramide B' (C26) [Golgi] + diglyceride (1-18:1, 2-18:1) [Golgi membrane]
   Genes: IPT1 [C4R5E8_KOMPG]

2154. inositolphosphotransferase (PI (1-16:0, 2-16:1) MIPC-B (C24)), EC 2.-.-.-
   mannosylinositol phosphorylceramide B (C24) [Golgi] + 1-phosphatidyl-1D-myo-inositol (1-16:0, 2-16:1) [Golgi membrane] -> inositol phosphomannosylinositol phosphoceramide B (C24) [Golgi] + diglyceride (1-16:0, 2-16:1) [Golgi membrane]
   Genes: IPT1 [C4R5E8_KOMPG]

2155. inositolphosphotransferase (PI (1-18:1, 2-16:1) MIPC-B (C24)), EC 2.-.-.-
   mannosylinositol phosphorylceramide B (C24) [Golgi] + 1-phosphatidyl-1D-myo-inositol (1-18:1, 2-16:1) [Golgi membrane] -> inositol phosphomannosylinositol phosphoceramide B (C24) [Golgi] + diglyceride (1-18:1, 2-16:1) [Golgi membrane]
   Genes: IPT1 [C4R5E8_KOMPG]

2156. inositolphosphotransferase (PI (1-16:0, 2-18:1) MIPC-B (C24)), EC 2.-.-.-
   mannosylinositol phosphorylceramide B (C24) [Golgi] + 1-phosphatidyl-1D-myo-inositol (1-16:0, 2-18:1) [Golgi membrane] -> inositol phosphomannosylinositol phosphoceramide B (C24) [Golgi] + diglyceride (1-16:0, 2-18:1) [Golgi membrane]
   Genes: IPT1 [C4R5E8_KOMPG]

2157. inositolphosphotransferase (PI (1-16:1, 2-18:1) MIPC-B (C24)), EC 2.-.-.-
   mannosylinositol phosphorylceramide B (C24) [Golgi] + 1-phosphatidyl-1D-myo-inositol (1-16:1, 2-18:1) [Golgi membrane] -> inositol phosphomannosylinositol phosphoceramide B (C24) [Golgi] + diglyceride (1-16:1, 2-18:1) [Golgi membrane]
   Genes: IPT1 [C4R5E8_KOMPG]

2158. inositolphosphotransferase (PI (1-18:1, 2-18:1) MIPC-B (C24)), EC 2.-.-.-
   mannosylinositol phosphorylceramide B (C24) [Golgi] + 1-phosphatidyl-1D-myo-inositol (1-18:1, 2-18:1) [Golgi membrane] -> inositol phosphomannosylinositol phosphoceramide B (C24) [Golgi] + diglyceride (1-18:1, 2-18:1) [Golgi membrane]
   Genes: IPT1 [C4R5E8_KOMPG]

2159. inositolphosphotransferase (PI (1-16:0, 2-16:1) MIPC-B (C26)), EC 2.-.-.-
   mannosylinositol phosphorylceramide B (C26) [Golgi] + 1-phosphatidyl-1D-myo-inositol (1-16:0, 2-16:1) [Golgi membrane] -> inositol phosphomannosylinositol phosphoceramide B (C26) [Golgi] + diglyceride (1-16:0, 2-16:1) [Golgi membrane]
   Genes: IPT1 [C4R5E8_KOMPG]

2160. inositolphosphotransferase (PI (1-18:1, 2-16:1) MIPC-B (C26)), EC 2.-.-.-
   mannosylinositol phosphorylceramide B (C26) [Golgi] + 1-phosphatidyl-1D-myo-inositol (1-18:1, 2-16:1) [Golgi membrane] -> inositol phosphomannosylinositol phosphoceramide B (C26) [Golgi] + diglyceride (1-18:1, 2-16:1) [Golgi membrane]
   Genes: IPT1 [C4R5E8_KOMPG]

2161. inositolphosphotransferase (PI (1-16:0, 2-18:1) MIPC-B (C26)), EC 2.-.-.-
   mannosylinositol phosphorylceramide B (C26) [Golgi] + 1-phosphatidyl-1D-myo-inositol (1-16:0, 2-18:1) [Golgi membrane] -> inositol phosphomannosylinositol phosphoceramide B (C26) [Golgi] + diglyceride (1-16:0, 2-18:1) [Golgi membrane]
   Genes: IPT1 [C4R5E8_KOMPG]

2162. inositolphosphotransferase (PI (1-16:1, 2-18:1) MIPC-B (C26)), EC 2.-.-.-
   mannosylinositol phosphorylceramide B (C26) [Golgi] + 1-phosphatidyl-1D-myo-inositol (1-16:1, 2-18:1) [Golgi membrane] -> inositol phosphomannosylinositol phosphoceramide B (C26) [Golgi] + diglyceride (1-16:1, 2-18:1) [Golgi membrane]
   Genes: IPT1 [C4R5E8_KOMPG]

2163. inositolphosphotransferase (PI (1-18:1, 2-18:1) MIPC-B (C26)), EC 2.-.-.-
   mannosylinositol phosphorylceramide B (C26) [Golgi] + 1-phosphatidyl-1D-myo-inositol (1-18:1, 2-18:1) [Golgi membrane] -> inositol phosphomannosylinositol phosphoceramide B (C26) [Golgi] + diglyceride (1-18:1, 2-18:1) [Golgi membrane]
   Genes: IPT1 [C4R5E8_KOMPG]

2164. inositolphosphotransferase (PI (1-16:0, 2-16:1) MIPC-C (C24)), EC 2.-.-.-
   mannosylinositol phosphorylceramide C (C24) [Golgi] + 1-phosphatidyl-1D-myo-inositol (1-16:0, 2-16:1) [Golgi membrane] -> inositol phosphomannosylinositol phosphoceramide C (C24) [Golgi] + diglyceride (1-16:0, 2-16:1) [Golgi membrane]
   Genes: IPT1 [C4R5E8_KOMPG]

2165. inositolphosphotransferase (PI (1-18:1, 2-16:1) MIPC-C (C24)), EC 2.-.-.-
   mannosylinositol phosphorylceramide C (C24) [Golgi] + 1-phosphatidyl-1D-myo-inositol (1-18:1, 2-16:1) [Golgi membrane] -> inositol phosphomannosylinositol phosphoceramide C (C24) [Golgi] + diglyceride (1-18:1, 2-16:1) [Golgi membrane]
   Genes: IPT1 [C4R5E8_KOMPG]

2166. inositolphosphotransferase (PI (1-16:0, 2-18:1) MIPC-C (C24)), EC 2.-.-.-
   mannosylinositol phosphorylceramide C (C24) [Golgi] + 1-phosphatidyl-1D-myo-inositol (1-16:0, 2-18:1) [Golgi membrane] -> inositol phosphomannosylinositol phosphoceramide C (C24) [Golgi] + diglyceride (1-16:0, 2-18:1) [Golgi membrane]
   Genes: IPT1 [C4R5E8_KOMPG]

2167. inositolphosphotransferase (PI (1-16:1, 2-18:1) MIPC-C (C24)), EC 2.-.-.-
   mannosylinositol phosphorylceramide C (C24) [Golgi] + 1-phosphatidyl-1D-myo-inositol (1-16:1, 2-18:1) [Golgi membrane] -> inositol phosphomannosylinositol phosphoceramide C (C24) [Golgi] + diglyceride (1-16:1, 2-18:1) [Golgi membrane]
   Genes: IPT1 [C4R5E8_KOMPG]

2168. inositolphosphotransferase (PI (1-18:1, 2-18:1) MIPC-C (C24)), EC 2.-.-.-
   mannosylinositol phosphorylceramide C (C24) [Golgi] + 1-phosphatidyl-1D-myo-inositol (1-18:1, 2-18:1) [Golgi membrane] -> inositol phosphomannosylinositol phosphoceramide C (C24) [Golgi] + diglyceride (1-18:1, 2-18:1) [Golgi membrane]
   Genes: IPT1 [C4R5E8_KOMPG]

2169. inositolphosphotransferase (PI (1-16:0, 2-16:1) MIPC-C (C26)), EC 2.-.-.-
   mannosylinositol phosphorylceramide C (C26) [Golgi] + 1-phosphatidyl-1D-myo-inositol (1-16:0, 2-16:1) [Golgi membrane] -> inositol phosphomannosylinositol phosphoceramide C (C26) [Golgi] + diglyceride (1-16:0, 2-16:1) [Golgi membrane]
   Genes: IPT1 [C4R5E8_KOMPG]

2170. inositolphosphotransferase (PI (1-18:1, 2-16:1) MIPC-C (C26)), EC 2.-.-.-
   mannosylinositol phosphorylceramide C (C26) [Golgi] + 1-phosphatidyl-1D-myo-inositol (1-18:1, 2-16:1) [Golgi membrane] -> inositol phosphomannosylinositol phosphoceramide C (C26) [Golgi] + diglyceride (1-18:1, 2-16:1) [Golgi membrane]
   Genes: IPT1 [C4R5E8_KOMPG]

2171. inositolphosphotransferase (PI (1-16:0, 2-18:1) MIPC-C (C26)), EC 2.-.-.-
   mannosylinositol phosphorylceramide C (C26) [Golgi] + 1-phosphatidyl-1D-myo-inositol (1-16:0, 2-18:1) [Golgi membrane] -> inositol phosphomannosylinositol phosphoceramide C (C26) [Golgi] + diglyceride (1-16:0, 2-18:1) [Golgi membrane]
   Genes: IPT1 [C4R5E8_KOMPG]

2172. inositolphosphotransferase (PI (1-16:1, 2-18:1) MIPC-C (C26)), EC 2.-.-.-
   mannosylinositol phosphorylceramide C (C26) [Golgi] + 1-phosphatidyl-1D-myo-inositol (1-16:1, 2-18:1) [Golgi membrane] -> inositol phosphomannosylinositol phosphoceramide C (C26) [Golgi] + diglyceride (1-16:1, 2-18:1) [Golgi membrane]
   Genes: IPT1 [C4R5E8_KOMPG]

2173. inositolphosphotransferase (PI (1-18:1, 2-18:1) MIPC-C (C26)), EC 2.-.-.-
   mannosylinositol phosphorylceramide C (C26) [Golgi] + 1-phosphatidyl-1D-myo-inositol (1-18:1, 2-18:1) [Golgi membrane] -> inositol phosphomannosylinositol phosphoceramide C (C26) [Golgi] + diglyceride (1-18:1, 2-18:1) [Golgi membrane]
   Genes: IPT1 [C4R5E8_KOMPG]

2174. inositolphosphotransferase (PI (1-16:0, 2-16:1) MIPC-D (C24)), EC 2.-.-.-
   mannosylinositol phosphorylceramide D (C24) [Golgi] + 1-phosphatidyl-1D-myo-inositol (1-16:0, 2-16:1) [Golgi membrane] -> inositol phosphomannosylinositol phosphoceramide D (C24) [Golgi] + diglyceride (1-16:0, 2-16:1) [Golgi membrane]
   Genes: IPT1 [C4R5E8_KOMPG]

2175. inositolphosphotransferase (PI (1-18:1, 2-16:1) MIPC-D (C24)), EC 2.-.-.-
   mannosylinositol phosphorylceramide D (C24) [Golgi] + 1-phosphatidyl-1D-myo-inositol (1-18:1, 2-16:1) [Golgi membrane] -> inositol phosphomannosylinositol phosphoceramide D (C24) [Golgi] + diglyceride (1-18:1, 2-16:1) [Golgi membrane]
   Genes: IPT1 [C4R5E8_KOMPG]

2176. inositolphosphotransferase (PI (1-16:0, 2-18:1) MIPC-D (C24)), EC 2.-.-.-
   mannosylinositol phosphorylceramide D (C24) [Golgi] + 1-phosphatidyl-1D-myo-inositol (1-16:0, 2-18:1) [Golgi membrane] -> inositol phosphomannosylinositol phosphoceramide D (C24) [Golgi] + diglyceride (1-16:0, 2-18:1) [Golgi membrane]
   Genes: IPT1 [C4R5E8_KOMPG]

2177. inositolphosphotransferase (PI (1-16:1, 2-18:1) MIPC-D (C24)), EC 2.-.-.-
   mannosylinositol phosphorylceramide D (C24) [Golgi] + 1-phosphatidyl-1D-myo-inositol (1-16:1, 2-18:1) [Golgi membrane] -> inositol phosphomannosylinositol phosphoceramide D (C24) [Golgi] + diglyceride (1-16:1, 2-18:1) [Golgi membrane]
   Genes: IPT1 [C4R5E8_KOMPG]

2178. inositolphosphotransferase (PI (1-18:1, 2-18:1) MIPC-D (C24)), EC 2.-.-.-
   mannosylinositol phosphorylceramide D (C24) [Golgi] + 1-phosphatidyl-1D-myo-inositol (1-18:1, 2-18:1) [Golgi membrane] -> inositol phosphomannosylinositol phosphoceramide D (C24) [Golgi] + diglyceride (1-18:1, 2-18:1) [Golgi membrane]
   Genes: IPT1 [C4R5E8_KOMPG]

2179. inositolphosphotransferase (PI (1-16:0, 2-16:1) MIPC-D (C26)), EC 2.-.-.-
   mannosylinositol phosphorylceramide D (C26) [Golgi] + 1-phosphatidyl-1D-myo-inositol (1-16:0, 2-16:1) [Golgi membrane] -> inositol phosphomannosylinositol phosphoceramide D (C26) [Golgi] + diglyceride (1-16:0, 2-16:1) [Golgi membrane]
   Genes: IPT1 [C4R5E8_KOMPG]

2180. inositolphosphotransferase (PI (1-18:1, 2-16:1) MIPC-D (C26)), EC 2.-.-.-
   mannosylinositol phosphorylceramide D (C26) [Golgi] + 1-phosphatidyl-1D-myo-inositol (1-18:1, 2-16:1) [Golgi membrane] -> inositol phosphomannosylinositol phosphoceramide D (C26) [Golgi] + diglyceride (1-18:1, 2-16:1) [Golgi membrane]
   Genes: IPT1 [C4R5E8_KOMPG]

2181. inositolphosphotransferase (PI (1-16:0, 2-18:1) MIPC-D (C26)), EC 2.-.-.-
   mannosylinositol phosphorylceramide D (C26) [Golgi] + 1-phosphatidyl-1D-myo-inositol (1-16:0, 2-18:1) [Golgi membrane] -> inositol phosphomannosylinositol phosphoceramide D (C26) [Golgi] + diglyceride (1-16:0, 2-18:1) [Golgi membrane]
   Genes: IPT1 [C4R5E8_KOMPG]

2182. inositolphosphotransferase (PI (1-16:1, 2-18:1) MIPC-D (C26)), EC 2.-.-.-
   mannosylinositol phosphorylceramide D (C26) [Golgi] + 1-phosphatidyl-1D-myo-inositol (1-16:1, 2-18:1) [Golgi membrane] -> inositol phosphomannosylinositol phosphoceramide D (C26) [Golgi] + diglyceride (1-16:1, 2-18:1) [Golgi membrane]
   Genes: IPT1 [C4R5E8_KOMPG]

2183. inositolphosphotransferase (PI (1-18:1, 2-18:1) MIPC-D (C26)), EC 2.-.-.-
   mannosylinositol phosphorylceramide D (C26) [Golgi] + 1-phosphatidyl-1D-myo-inositol (1-18:1, 2-18:1) [Golgi membrane] -> inositol phosphomannosylinositol phosphoceramide D (C26) [Golgi] + diglyceride (1-18:1, 2-18:1) [Golgi membrane]
   Genes: IPT1 [C4R5E8_KOMPG]

2184. IPC synthase (PI (1-16:0, 2-16:1) ceramide-1 (C24)), EC 2.-.-.-
   ceramide-1 (C24) [Golgi] + 1-phosphatidyl-1D-myo-inositol (1-16:0, 2-16:1) [Golgi membrane] -> inositol-P-ceramide A (C24) [Golgi] + diglyceride (1-16:0, 2-16:1) [Golgi membrane]
   Genes: KEI1 [C4R3K7_KOMPG] and AUR1 [C4R252_KOMPG]

2185. IPC synthase (PI (1-18:1, 2-16:1) ceramide-1 (C24)), EC 2.-.-.-
   ceramide-1 (C24) [Golgi] + 1-phosphatidyl-1D-myo-inositol (1-18:1, 2-16:1) [Golgi membrane] -> inositol-P-ceramide A (C24) [Golgi] + diglyceride (1-18:1, 2-16:1) [Golgi membrane]
   Genes: KEI1 [C4R3K7_KOMPG] and AUR1 [C4R252_KOMPG]

2186. IPC synthase (PI (1-16:0, 2-18:1) ceramide-1 (C24)), EC 2.-.-.-
   ceramide-1 (C24) [Golgi] + 1-phosphatidyl-1D-myo-inositol (1-16:0, 2-18:1) [Golgi membrane] -> inositol-P-ceramide A (C24) [Golgi] + diglyceride (1-16:0, 2-18:1) [Golgi membrane]
   Genes: KEI1 [C4R3K7_KOMPG] and AUR1 [C4R252_KOMPG]

2187. IPC synthase (PI (1-16:1, 2-18:1) ceramide-1 (C24)), EC 2.-.-.-
   ceramide-1 (C24) [Golgi] + 1-phosphatidyl-1D-myo-inositol (1-16:1, 2-18:1) [Golgi membrane] -> inositol-P-ceramide A (C24) [Golgi] + diglyceride (1-16:1, 2-18:1) [Golgi membrane]
   Genes: KEI1 [C4R3K7_KOMPG] and AUR1 [C4R252_KOMPG]

2188. IPC synthase (PI (1-18:1, 2-18:1) ceramide-1 (C24)), EC 2.-.-.-
   ceramide-1 (C24) [Golgi] + 1-phosphatidyl-1D-myo-inositol (1-18:1, 2-18:1) [Golgi membrane] -> inositol-P-ceramide A (C24) [Golgi] + diglyceride (1-18:1, 2-18:1) [Golgi membrane]
   Genes: KEI1 [C4R3K7_KOMPG] and AUR1 [C4R252_KOMPG]

2189. IPC synthase (PI (1-16:0, 2-16:1) ceramide-1 (C26)), EC 2.-.-.-
   ceramide-1 (C26) [Golgi] + 1-phosphatidyl-1D-myo-inositol (1-16:0, 2-16:1) [Golgi membrane] -> inositol-P-ceramide A (C26) [Golgi] + diglyceride (1-16:0, 2-16:1) [Golgi membrane]
   Genes: KEI1 [C4R3K7_KOMPG] and AUR1 [C4R252_KOMPG]

2190. IPC synthase (PI (1-18:1, 2-16:1) ceramide-1 (C26)), EC 2.-.-.-
   ceramide-1 (C26) [Golgi] + 1-phosphatidyl-1D-myo-inositol (1-18:1, 2-16:1) [Golgi membrane] -> inositol-P-ceramide A (C26) [Golgi] + diglyceride (1-18:1, 2-16:1) [Golgi membrane]
   Genes: KEI1 [C4R3K7_KOMPG] and AUR1 [C4R252_KOMPG]

2191. IPC synthase (PI (1-16:0, 2-18:1) ceramide-1 (C26)), EC 2.-.-.-
   ceramide-1 (C26) [Golgi] + 1-phosphatidyl-1D-myo-inositol (1-16:0, 2-18:1) [Golgi membrane] -> inositol-P-ceramide A (C26) [Golgi] + diglyceride (1-16:0, 2-18:1) [Golgi membrane]
   Genes: KEI1 [C4R3K7_KOMPG] and AUR1 [C4R252_KOMPG]

2192. IPC synthase (PI (1-16:1, 2-18:1) ceramide-1 (C26)), EC 2.-.-.-
   ceramide-1 (C26) [Golgi] + 1-phosphatidyl-1D-myo-inositol (1-16:1, 2-18:1) [Golgi membrane] -> inositol-P-ceramide A (C26) [Golgi] + diglyceride (1-16:1, 2-18:1) [Golgi membrane]
   Genes: KEI1 [C4R3K7_KOMPG] and AUR1 [C4R252_KOMPG]

2193. IPC synthase (PI (1-18:1, 2-18:1) ceramide-1 (C26)), EC 2.-.-.-
   ceramide-1 (C26) [Golgi] + 1-phosphatidyl-1D-myo-inositol (1-18:1, 2-18:1) [Golgi membrane] -> inositol-P-ceramide A (C26) [Golgi] + diglyceride (1-18:1, 2-18:1) [Golgi membrane]
   Genes: KEI1 [C4R3K7_KOMPG] and AUR1 [C4R252_KOMPG]

2194. IPC synthase (PI (1-16:0, 2-16:1) ceramide-2 (C24)), EC 2.-.-.-
   ceramide-2 (C24) [Golgi] + 1-phosphatidyl-1D-myo-inositol (1-16:0, 2-16:1) [Golgi membrane] -> inositol-P-ceramide B (C24) [Golgi] + diglyceride (1-16:0, 2-16:1) [Golgi membrane]
   Genes: KEI1 [C4R3K7_KOMPG] and AUR1 [C4R252_KOMPG]

2195. IPC synthase (PI (1-18:1, 2-16:1) ceramide-2 (C24)), EC 2.-.-.-
   ceramide-2 (C24) [Golgi] + 1-phosphatidyl-1D-myo-inositol (1-18:1, 2-16:1) [Golgi membrane] -> inositol-P-ceramide B (C24) [Golgi] + diglyceride (1-18:1, 2-16:1) [Golgi membrane]
   Genes: KEI1 [C4R3K7_KOMPG] and AUR1 [C4R252_KOMPG]

2196. IPC synthase (PI (1-16:0, 2-18:1) ceramide-2 (C24)), EC 2.-.-.-
   ceramide-2 (C24) [Golgi] + 1-phosphatidyl-1D-myo-inositol (1-16:0, 2-18:1) [Golgi membrane] -> inositol-P-ceramide B (C24) [Golgi] + diglyceride (1-16:0, 2-18:1) [Golgi membrane]
   Genes: KEI1 [C4R3K7_KOMPG] and AUR1 [C4R252_KOMPG]

2197. IPC synthase (PI (1-16:1, 2-18:1) ceramide-2 (C24)), EC 2.-.-.-
   ceramide-2 (C24) [Golgi] + 1-phosphatidyl-1D-myo-inositol (1-16:1, 2-18:1) [Golgi membrane] -> inositol-P-ceramide B (C24) [Golgi] + diglyceride (1-16:1, 2-18:1) [Golgi membrane]
   Genes: KEI1 [C4R3K7_KOMPG] and AUR1 [C4R252_KOMPG]

2198. IPC synthase (PI (1-18:1, 2-18:1) ceramide-2 (C24)), EC 2.-.-.-
   ceramide-2 (C24) [Golgi] + 1-phosphatidyl-1D-myo-inositol (1-18:1, 2-18:1) [Golgi membrane] -> inositol-P-ceramide B (C24) [Golgi] + diglyceride (1-18:1, 2-18:1) [Golgi membrane]
   Genes: KEI1 [C4R3K7_KOMPG] and AUR1 [C4R252_KOMPG]

2199. IPC synthase (PI (1-16:0, 2-16:1) ceramide-2 (C26)), EC 2.-.-.-
   ceramide-2 (C26) [Golgi] + 1-phosphatidyl-1D-myo-inositol (1-16:0, 2-16:1) [Golgi membrane] -> inositol-P-ceramide B (C26) [Golgi] + diglyceride (1-16:0, 2-16:1) [Golgi membrane]
   Genes: KEI1 [C4R3K7_KOMPG] and AUR1 [C4R252_KOMPG]

2200. IPC synthase (PI (1-18:1, 2-16:1) ceramide-2 (C26)), EC 2.-.-.-
   ceramide-2 (C26) [Golgi] + 1-phosphatidyl-1D-myo-inositol (1-18:1, 2-16:1) [Golgi membrane] -> inositol-P-ceramide B (C26) [Golgi] + diglyceride (1-18:1, 2-16:1) [Golgi membrane]
   Genes: KEI1 [C4R3K7_KOMPG] and AUR1 [C4R252_KOMPG]

2201. IPC synthase (PI (1-16:0, 2-18:1) ceramide-2 (C26)), EC 2.-.-.-
   ceramide-2 (C26) [Golgi] + 1-phosphatidyl-1D-myo-inositol (1-16:0, 2-18:1) [Golgi membrane] -> inositol-P-ceramide B (C26) [Golgi] + diglyceride (1-16:0, 2-18:1) [Golgi membrane]
   Genes: KEI1 [C4R3K7_KOMPG] and AUR1 [C4R252_KOMPG]

2202. IPC synthase (PI (1-16:1, 2-18:1) ceramide-2 (C26)), EC 2.-.-.-
   ceramide-2 (C26) [Golgi] + 1-phosphatidyl-1D-myo-inositol (1-16:1, 2-18:1) [Golgi membrane] -> inositol-P-ceramide B (C26) [Golgi] + diglyceride (1-16:1, 2-18:1) [Golgi membrane]
   Genes: KEI1 [C4R3K7_KOMPG] and AUR1 [C4R252_KOMPG]

2203. IPC synthase (PI (1-18:1, 2-18:1) ceramide-2 (C26)), EC 2.-.-.-
   ceramide-2 (C26) [Golgi] + 1-phosphatidyl-1D-myo-inositol (1-18:1, 2-18:1) [Golgi membrane] -> inositol-P-ceramide B (C26) [Golgi] + diglyceride (1-18:1, 2-18:1) [Golgi membrane]
   Genes: KEI1 [C4R3K7_KOMPG] and AUR1 [C4R252_KOMPG]

2204. mannosylinositol phosphorylceramide B' (C24) [Golgi] SLIME rxn
   mannosylinositol phosphorylceramide B' (C24) [Golgi] -> 1.07241 mannosylinositol phosphorylceramide backbone [Golgi] + 0.284483 C18:0 chain [cytoplasm] + 0.368644 C24:0 chain [cytoplasm]

2205. mannosylinositol phosphorylceramide transport
   mannosylinositol phosphorylceramide backbone [Golgi] -> mannosylinositol phosphorylceramide backbone [cytoplasm]

2206. mannosylinositol phosphorylceramide B' (C26) [Golgi] SLIME rxn
   mannosylinositol phosphorylceramide B' (C26) [Golgi] -> 1.10046 mannosylinositol phosphorylceramide backbone [Golgi] + 0.284483 C18:0 chain [cytoplasm] + 0.396698 C26:0 chain [cytoplasm]

2207. mannosylinositol phosphorylceramide C (C24) [Golgi] SLIME rxn
   mannosylinositol phosphorylceramide C (C24) [Golgi] -> 1.08841 mannosylinositol phosphorylceramide backbone [Golgi] + 0.284483 C18:0 chain [cytoplasm] + 0.368644 C24:0 chain [cytoplasm]

2208. mannosylinositol phosphorylceramide C (C26) [Golgi] SLIME rxn
   mannosylinositol phosphorylceramide C (C26) [Golgi] -> 1.11646 mannosylinositol phosphorylceramide backbone [Golgi] + 0.284483 C18:0 chain [cytoplasm] + 0.396698 C26:0 chain [cytoplasm]

2209. mannosylinositol phosphorylceramide A (C24) [Golgi] SLIME rxn
   mannosylinositol phosphorylceramide A (C24) [Golgi] -> 1.05641 mannosylinositol phosphorylceramide backbone [Golgi] + 0.284483 C18:0 chain [cytoplasm] + 0.368644 C24:0 chain [cytoplasm]

2210. mannosylinositol phosphorylceramide A (C26) [Golgi] SLIME rxn
   mannosylinositol phosphorylceramide A (C26) [Golgi] -> 1.08446 mannosylinositol phosphorylceramide backbone [Golgi] + 0.284483 C18:0 chain [cytoplasm] + 0.396698 C26:0 chain [cytoplasm]

2211. mannosylinositol phosphorylceramide B (C24) [Golgi] SLIME rxn
   mannosylinositol phosphorylceramide B (C24) [Golgi] -> 1.07241 mannosylinositol phosphorylceramide backbone [Golgi] + 0.284483 C18:0 chain [cytoplasm] + 0.368644 C24:0 chain [cytoplasm]

2212. mannosylinositol phosphorylceramide B (C26) [Golgi] SLIME rxn
   mannosylinositol phosphorylceramide B (C26) [Golgi] -> 1.10046 mannosylinositol phosphorylceramide backbone [Golgi] + 0.284483 C18:0 chain [cytoplasm] + 0.396698 C26:0 chain [cytoplasm]